UMP biosynthesis via salvage pathway in Paraglaciecola psychrophila 170

Class: Pyrimidine metabolism. Proteins placed by automatic annotation (unreviewed entries).

Sub-pathway: UMP from uracil
Step 1 of 1: uracil phosphoribosyltransferase (EC 2.4.2.9). Genes: upp (C427_0149, K6ZPE5)
  UMP + diphosphate = 5-phospho-alpha-D-ribose 1-diphosphate + uracil [RHEA:13017]

Sub-pathway: UMP from uridine
Step 1 of 1: uridine/cytidine kinase (EC 2.7.1.48). Genes: C427_5108 (K7AW63)
  uridine + ATP = UMP + ADP + H(+) [RHEA:16825]
  cytidine + ATP = CMP + ADP + H(+) [RHEA:24674]
